Streptococcus pneumoniae TIGR4: enzymatic reactions outside pathways, EC 1.11

Source: SPNE170187Cyc

Reactions:
- a reduced thioredoxin + an organic hydroperoxide <=> an oxidized thioredoxin + an alcohol + H2O (EC 1.11.1.15; RXN0-5468)
   enzyme: thiol peroxidase, encoded by tpx (SP_1651); located in unknown space
